Methionine Metabolism in Clostridium thermoalcaliphilum DSM 7309
Subsystem of EMBL GEMs Clostridium thermoalcaliphilum DSM 7309, a genome-scale metabolic model of Clostridium thermoalcaliphilum DSM 7309. It holds 8 reactions and 5 genes.
The model file names no subsystems; reactions are grouped by the subsystem or pathway that their identifiers have in BiGG, VMH, KEGG or MetaCyc, so a group may be only a fragment of its pathway.

1. Homoserine O-succinyltransferase, EC 2.3.1.46
   L-Homoserine + Succinyl-CoA => CoA + O-Succinyl-L-homoserine  (cytosol)

2. Adenosylhomocysteinase, EC 3.3.1.1
   S-Adenosyl-L-homocysteine + H2O <=> Adenosine + L-Homocysteine  (cytosol)

3. S-adenosylhomocysteine nucleosidase, EC 3.2.2.9
   S-Adenosyl-L-homocysteine + H2O => Adenine + S-Ribosyl-L-homocysteine  (cytosol)
   Genes: WP_079410254.1

4. Cytosine 5 methyltransferase, EC 2.1.1.37
   S-Adenosyl-L-methionine + Cytosine <=> S-Adenosyl-L-homocysteine + H+ + 5-Methylcytosine  (cytosol)
   Genes: WP_079412238.1

5. Methionine adenosyltransferase, EC 2.5.1.6
   ATP + H2O + L-Methionine => S-Adenosyl-L-methionine + Phosphate + Diphosphate  (cytosol)
   Genes: WP_079411110.1 or WP_079412173.1

6. Methionine g lyase, EC 4.4.1.11
   H2O + L-Methionine => 2-Oxobutanoate + Ammonium + Methanethiol  (cytosol)
   Genes: WP_079411495.1

7. Methionine oxidation 2 (spontaneous)
   Hydrogen peroxide + L-Methionine => H2O + L-methionine-R-sulfoxide  (cytosol)
   Genes: none (spontaneous)

8. L-methionine-R-sulfoxide reductase, EC 1.8.4.14
   L-methionine-R-sulfoxide + Reduced thioredoxin => H2O + L-Methionine + Oxidized thioredoxin  (cytosol)